A KEGG organism pathway
Organism: Thioploca ingrica (Prokaryotes > Bacteria > other Gammaproteobacteria > Thioploca)
The steps and any description are KEGG's general ones. This genome's genes are matched to them by orthology.

## Genes
  THII_r0001: 16S ribosomal RNA [K01977]
  THII_r0002: 23S ribosormal RNA [K01980]
  THII_r0003: 5S ribosormal RNA [K01985]
  THII_0035: 30S ribosomal protein S1 [K02945]
  THII_1747: 30S ribosomal protein S2 [K02967]
  THII_0306: 30S ribosomal protein S3 [K02982]
  THII_0289: 30S ribosomal protein S4 [K02986]
  THII_0295: 30S ribosomal protein S5 [K02988]
  THII_3459: 30S ribosomal protein S6 [K02990]
  THII_0316: 30S ribosomal protein S7 [K02992]
  THII_0298: 30S ribosomal protein S8 [K02994]
  THII_2114: 30S ribosomal protein S9 [K02996]
  THII_3850: 30S ribosomal protein S9 [K02996]
  THII_0313: 30S ribosomal protein S10 [K02946]
  THII_0290: 30S ribosomal protein S11 [K02948]
  THII_0317: 30S ribosomal protein S12 [K02950]
  THII_0291: 30S ribosomal protein S13 [K02952]
  THII_0299: 30S ribosomal protein S14 [K02954]
  THII_1180: 30S ribosomal protein S15 [K02956]
  THII_3879: 30S ribosomal protein S16 [K02959]
  THII_0303: 30S ribosomal protein S17 [K02961]
  THII_3458: 30S ribosomal protein S18 [K02963]
  THII_0308: 30S ribosomal protein S19 [K02965]
  THII_2982: 30S ribosomal protein S20 [K02968]
  THII_1905: 30S ribosomal protein S21 [K02970]
  THII_2728: 50S ribosomal protein L1 [K02863]
  THII_0309: 50S ribosomal protein L2 [K02886]
  THII_0312: 50S ribosomal protein L3 [K02906]
  THII_0311: 50S ribosomal protein L4 [K02926]
  THII_0300: 50S ribosomal protein L5 [K02931]
  THII_0297: 50S ribosomal protein L6 [K02933]
  THII_3457: 50S ribosomal protein L9 [K02939]
  THII_2729: 50S ribosomal protein L10 [K02864]
  THII_2727: 50S ribosomal protein L11 [K02867]
  THII_2730: 50S ribosomal protein L7/L12 [K02935]
  THII_2113: 50S ribosomal protein L13 [K02871]
  THII_3851: 50S ribosomal subunit protein L13 [K02871]
  THII_0302: 50S ribosomal protein L14 [K02874]
  THII_0293: 50S ribosomal protein L15 [K02876]
  THII_0305: 50S ribosomal protein L16 [K02878]
  THII_0287: 50S ribosomal protein L17 [K02879]
  THII_0296: 50S ribosomal protein L18 [K02881]
  THII_3882: 50S ribosomal protein L19 [K02884]
  THII_2368: 50S ribosomal protein L20 [K02887]
  THII_2916: 50S ribosomal protein L21 [K02888]
  THII_0307: 50S ribosomal protein L22 [K02890]
  THII_0310: 50S ribosomal protein L23 [K02892]
  THII_0301: 50S ribosomal protein L24 [K02895]
  THII_2307: 50S ribosomal protein L25 [K02897]
  THII_2917: 50S ribosomal protein L27 [K02899]
  THII_1565: 50S ribosomal protein L28 [K02902]
  THII_0304: 50S ribosomal protein L29 [K02904]
  THII_0294: 50S ribosomal protein L30 [K02907]
  THII_1211: 50S ribosomal protein L31 [K02909]
  THII_3589: 50S ribosomal protein L32 [K02911]
  THII_3341: 50S ribosomal protein L33 [K02913]
  THII_0728: 50S ribosomal protein L34 [K02914]
  THII_2369: 50S ribosomal protein L35 [K02916]

This pathway is Ribosome - Thioploca ingrica.
KEGG pathway tig03010
Class: Genetic Information Processing > Translation
